Organism: Rattus norvegicus (translated from human by orthology)
Evidence: text mining, prediction, high-throughput screens or automatic expansion of pathway diagrams; not curated as such by hand

Text-mined or predicted regulation:
1. Transcription factors without a cited paper, each regulates transcription of [this gene product]: A0A8I5ZMQ8, Egr1, Esr1, Foxa1, Gata2, Gata3, Tfap2c [PAZAR, DoRothEA confidence D]

Target: Jhy
Identifier: F1LZA7